NAD(+) biosynthesis in Maribacter litoralis

Class: Cofactor biosynthesis. Proteins placed by automatic annotation (unreviewed entries).

Sub-pathway: quinolinate from L-kynurenine
Step 1 of 3: kynurenine 3-monooxygenase (EC 1.14.13.9). Genes: kmo (MARI151_10552, A0A653N3Q7)
  L-kynurenine + NADPH + O2 + H(+) = 3-hydroxy-L-kynurenine + NADP(+) + H2O [RHEA:20545]
Step 2 of 3: kynureninase (EC 3.7.1.3). Genes: kynU (MARI151_10570, A0A653N6S8)
  L-kynurenine + H2O = anthranilate + L-alanine + H(+) [RHEA:16813]
  3-hydroxy-L-kynurenine + H2O = 3-hydroxyanthranilate + L-alanine + H(+) [RHEA:25143]
Step 3 of 3: 3-hydroxyanthranilate 3,4-dioxygenase (EC 1.13.11.6). Genes: nbaC (MARI151_20490, A0A653QBE8)
  3-hydroxyanthranilate + O2 = (2Z,4Z)-2-amino-3-carboxymuconate 6-semialdehyde [RHEA:17953]

Sub-pathway: nicotinate D-ribonucleotide from quinolinate
Step 1 of 1: nicotinate-nucleotide diphosphorylase (carboxylating) (EC 2.4.2.19). Genes: MARI151_60720 (A0A653XV77)
  nicotinate beta-D-ribonucleotide + CO2 + diphosphate = quinolinate + 5-phospho-alpha-D-ribose 1-diphosphate + 2 H(+) [RHEA:12733]

Sub-pathway: deamido-NAD(+) from nicotinate D-ribonucleotide
Step 1 of 1: nicotinate-nucleotide adenylyltransferase (EC 2.7.7.18). Genes: nadD (MARI151_30067, A0A653RU13)
  nicotinate beta-D-ribonucleotide + ATP + H(+) = deamido-NAD(+) + diphosphate [RHEA:22860]

Sub-pathway: NAD(+) from deamido-NAD(+) (ammonia route)
Step 1 of 1: NAD(+) synthase (EC 6.3.1.5). Genes: MARI151_10660 (A0A653NDC6)
  deamido-NAD(+) + NH4(+) + ATP = AMP + diphosphate + NAD(+) + H(+) [RHEA:21188]
